MapMan bin: Amino acid metabolism > biosynthesis > aspartate family > aspartate-derived amino acids > methionine > S-methylmethionine cycle
Species: Triticum turgidum
Database: MapMan bin assignment (PLAZA 5.0)
Identifier: 4.1.2.2.6.3
Parent bin: Amino acid metabolism > biosynthesis > aspartate family > aspartate-derived amino acids > methionine
Child terms with annotated genes: Amino acid metabolism > biosynthesis > aspartate family > aspartate-derived amino acids > methionine > S-methylmethionine cycle > homocysteine S-methyltransferase (5); Amino acid metabolism > biosynthesis > aspartate family > aspartate-derived amino acids > methionine > S-methylmethionine cycle > methionine S-methyltransferase (10)

Amino acid metabolism > biosynthesis > aspartate family > aspartate-derived amino acids > methionine > S-methylmethionine cycle > homocysteine S-methyltransferase (5):
TRITD4Av1G024100, TRITD5Bv1G026630, TRITD4Bv1G146370, TRITD5Av1G023470, TRITD3Av1G197570

Amino acid metabolism > biosynthesis > aspartate family > aspartate-derived amino acids > methionine > S-methylmethionine cycle > methionine S-methyltransferase (10):
TRITD5Av1G218340 TRITD3Av1G263510 TRITD7Av1G010590 TRITD1Bv1G003160 TRITD4Av1G177550 TRITD3Av1G171290 TRITD3Bv1G257630 TRITD3Bv1G150840 TRITD1Av1G003480 TRITD5Bv1G215710
